Pathway: Biosynthesis of various plant secondary metabolites - Thermofilum adornatum 1505
KEGG pathway tcb00999
Organism: Thermofilum adornatum 1505 (Prokaryotes > Archaea > Thermoproteota > Thermofilum)
The steps and any description are KEGG's general ones. This genome's genes are matched to them by orthology.
Class: Metabolism > Biosynthesis of other secondary metabolites

Reactions
  L-Methionine => S-Adenosyl-L-methionine. Orthophosphate + Diphosphate + S-Adenosyl-L-methionine <=> ATP + L-Methionine + H2O (R00177, EC 2.5.1.6). Catalysed by S-adenosylmethionine synthetase: TCARB_0071.
  cis-beta-D-Glucosyl-2-hydroxycinnamate => cis-2-Hydroxycinnamate. cis-beta-D-Glucosyl-2-hydroxycinnamate + H2O <=> cis-2-Hydroxycinnamate + D-Glucose (R04998, EC 3.2.1.21). Catalysed by beta-glucosidase: TCARB_1127.
